Phosphatidylglycerol biosynthesis in Trypanosoma conorhini

Class: Phospholipid metabolism. Proteins placed by automatic annotation (unreviewed entries).

Sub-pathway: phosphatidylglycerol from CDP-diacylglycerol
Step 1 of 2: CDP-diacylglycerol--glycerol-3-phosphate 1-phosphatidyltransferase (EC 2.7.8.5). Genes: Tco025E_01664 (A0A3S5IUJ3)
  a CDP-1,2-diacyl-sn-glycerol + sn-glycerol 3-phosphate = a 1,2-diacyl-sn-glycero-3-phospho-(1'-sn-glycero-3'-phosphate) + CMP + H(+) [RHEA:12593]
